Organism: Alteribacillus bidgolensis. Proteins placed by automatic annotation (unreviewed entries).

Member: purine-nucleoside phosphorylase (EC 2.4.2.1). Genes: SAMN05216352_101103 (A0A1G8BVX0), SAMN05216352_101104 (A0A1G8BVZ3), SAMN05216352_104140 (A0A1G8H7B9)
  a purine 2'-deoxy-D-ribonucleoside + phosphate = a purine nucleobase + 2-deoxy-alpha-D-ribose 1-phosphate [RHEA:36431]

Pathway: purine nucleoside salvage (purine metabolism) in Alteribacillus bidgolensis.
